Organism: Flavobacterium subsaxonicum WB 4.1-42 = DSM 21790. Proteins placed by automatic annotation (unreviewed entries).

Member: pyruvate, water dikinase (EC 2.7.9.2). Genes: Q766_02970 (A0A0A2MTZ2)
  pyruvate + ATP + H2O = phosphoenolpyruvate + AMP + phosphate + 2 H(+) [RHEA:11364]
Member: glucose-6-phosphate isomerase (EC 5.3.1.9). Genes: pgi (Q766_17100, A0A0A2MJ30)
  alpha-D-glucose 6-phosphate = beta-D-fructose 6-phosphate [RHEA:11816]
Member: triose-phosphate isomerase (EC 5.3.1.1). Genes: tpiA (Q766_12085, A0A0A2MWA8)
  D-glyceraldehyde 3-phosphate = dihydroxyacetone phosphate [RHEA:18585]
Member: phosphoenolpyruvate carboxykinase (ATP) (EC 4.1.1.49). Genes: pckA (Q766_17980, A0A0A2MGP9)
  oxaloacetate + ATP = phosphoenolpyruvate + ADP + CO2 [RHEA:18617]

Pathway: gluconeogenesis (carbohydrate biosynthesis) in Flavobacterium subsaxonicum WB 4.1-42 = DSM 21790.
